Monobactam biosynthesis - Pediococcus pentosaceus ATCC 25745
KEGG pathway ppe00261
Organism: Pediococcus pentosaceus ATCC 25745 (Prokaryotes > Bacteria > Bacilli > Pediococcus)
Derived from the reference map by orthology, which does not show that the pathway is active here.
Class: Metabolism > Biosynthesis of other secondary metabolites

Reactions
  L-Aspartate => 4-Phospho-L-aspartate. ATP + L-Aspartate <=> ADP + 4-Phospho-L-aspartate (R00480, EC 2.7.2.4). Catalysed by aspartate kinase: PEPE_0137.
  Pyruvate + L-Aspartate 4-semialdehyde => (2S,4S)-4-Hydroxy-2,3,4,5-tetrahydrodipicolinate. L-Aspartate 4-semialdehyde + Pyruvate <=> (2S,4S)-4-Hydroxy-2,3,4,5-tetrahydrodipicolinate + H2O (R10147, EC 4.3.3.7). Catalysed by 4-hydroxy-tetrahydrodipicolinate synthase: PEPE_0133.
  (2S,4S)-4-Hydroxy-2,3,4,5-tetrahydrodipicolinate => 2,3,4,5-Tetrahydrodipicolinate. 2,3,4,5-Tetrahydrodipicolinate + NAD+ + H2O <=> (2S,4S)-4-Hydroxy-2,3,4,5-tetrahydrodipicolinate + NADH + H+ (R04198, EC 1.17.1.8). Catalysed by 4-hydroxy-tetrahydrodipicolinate reductase: PEPE_0132.
  (2S,4S)-4-Hydroxy-2,3,4,5-tetrahydrodipicolinate => 2,3,4,5-Tetrahydrodipicolinate. 2,3,4,5-Tetrahydrodipicolinate + NADP+ + H2O <=> (2S,4S)-4-Hydroxy-2,3,4,5-tetrahydrodipicolinate + NADPH + H+ (R04199, EC 1.17.1.8). Catalysed by 4-hydroxy-tetrahydrodipicolinate reductase: PEPE_0132.

Other genes on the map
  PEPE_0130: aspartate semialdehyde dehydrogenase [K00133; EC 1.2.1.11]
